Regulon: ORUFI02G29230 targets
Species: Oryza rufipogon
Database: PlantRegMap
Method: promoter scan with the factor's binding motif, no further support

Genes with the motif in their promoter (245):
EPlORUG00000000179, EPlORUG00000000193, EPlORUG00000000245, EPlORUG00000000308, EPlORUG00000000480, EPlORUG00000000626, EPlORUG00000001067, EPlORUG00000001653, EPlORUG00000002876, EPlORUG00000003087, ORUFI01G03100, ORUFI01G03110, ORUFI01G06520, ORUFI01G12810, ORUFI01G15270, ORUFI01G15300, ORUFI01G16590, ORUFI01G16920, ORUFI01G18030, ORUFI01G18950, ORUFI01G19690, ORUFI01G20630, ORUFI01G21600, ORUFI01G24760, ORUFI01G27790,
ORUFI01G29690, ORUFI01G29700, ORUFI01G31880, ORUFI01G32070, ORUFI01G32610, ORUFI01G38060, ORUFI01G38240, ORUFI01G39310, ORUFI01G41370, ORUFI01G43490, ORUFI01G48150, ORUFI01G48160, ORUFI02G03640, ORUFI02G05040, ORUFI02G06280, ORUFI02G07030, ORUFI02G07110, ORUFI02G07190, ORUFI02G07480, ORUFI02G08120, ORUFI02G08450, ORUFI02G08700, ORUFI02G09190, ORUFI02G10320, ORUFI02G12690,
ORUFI02G17360, ORUFI02G19120, ORUFI02G20610, ORUFI02G22910, ORUFI02G25700, ORUFI02G26810, ORUFI02G26970, ORUFI02G27420, ORUFI02G27940, ORUFI02G28060, ORUFI02G29110, ORUFI02G32940, ORUFI02G32990, ORUFI02G33710, ORUFI02G35260, ORUFI02G37500, ORUFI02G39660, ORUFI02G40060, ORUFI03G00890, ORUFI03G03980, ORUFI03G05510, ORUFI03G08310, ORUFI03G09930, ORUFI03G10420, ORUFI03G16660,
ORUFI03G17450, ORUFI03G18880, ORUFI03G24720, ORUFI03G25270, ORUFI03G26220, ORUFI03G28000, ORUFI03G30380, ORUFI03G30560, ORUFI03G36020, ORUFI03G36970, ORUFI03G37740, ORUFI03G42160, ORUFI03G42840, ORUFI04G01090, ORUFI04G02610, ORUFI04G05240, ORUFI04G06170, ORUFI04G06680, ORUFI04G06690, ORUFI04G07920, ORUFI04G07940, ORUFI04G11600, ORUFI04G12520, ORUFI04G12790, ORUFI04G13030,
ORUFI04G14080, ORUFI04G15070, ORUFI04G15260, ORUFI04G16220, ORUFI04G23000, ORUFI04G25890, ORUFI04G26160, ORUFI04G27000, ORUFI04G27120, ORUFI05G00830, ORUFI05G01050, ORUFI05G01070, ORUFI05G01260, ORUFI05G03730, ORUFI05G05910, ORUFI05G07800, ORUFI05G10000, ORUFI05G11530, ORUFI05G12970, ORUFI05G18390, ORUFI05G19690, ORUFI05G20670, ORUFI05G21300, ORUFI05G23820, ORUFI05G23860,
ORUFI05G27710, ORUFI05G28280, ORUFI05G28990, ORUFI05G30340, ORUFI06G00680, ORUFI06G02550, ORUFI06G02580, ORUFI06G04230, ORUFI06G09360, ORUFI06G09530, ORUFI06G10170, ORUFI06G13260, ORUFI06G15620, ORUFI06G16140, ORUFI06G17930, ORUFI06G18220, ORUFI06G19030, ORUFI06G24100, ORUFI06G24370, ORUFI06G24830, ORUFI06G25340, ORUFI06G26730, ORUFI06G28400, ORUFI07G00350, ORUFI07G01020,
ORUFI07G01200, ORUFI07G02130, ORUFI07G06240, ORUFI07G06850, ORUFI07G08300, ORUFI07G08450, ORUFI07G09200, ORUFI07G15130, ORUFI07G15170, ORUFI07G15830, ORUFI07G18080, ORUFI07G18430, ORUFI07G18930, ORUFI07G20510, ORUFI07G22850, ORUFI07G23080, ORUFI07G23260, ORUFI07G27240, ORUFI07G27790, ORUFI07G27980, ORUFI07G28140, ORUFI08G01780, ORUFI08G04040, ORUFI08G06570, ORUFI08G07700,
ORUFI08G07880, ORUFI08G08160, ORUFI08G09320, ORUFI08G11200, ORUFI08G11520, ORUFI08G12530, ORUFI08G14460, ORUFI08G17880, ORUFI08G18770, ORUFI08G18900, ORUFI08G19560, ORUFI08G20050, ORUFI08G20370, ORUFI08G22630, ORUFI08G25180, ORUFI09G03700, ORUFI09G03840, ORUFI09G05920, ORUFI09G06210, ORUFI09G06220, ORUFI09G08870, ORUFI09G09980, ORUFI09G11970, ORUFI09G13300, ORUFI09G14590,
ORUFI09G14950, ORUFI09G18390, ORUFI10G02660, ORUFI10G03100, ORUFI10G03510, ORUFI10G03570, ORUFI10G03730, ORUFI10G05190, ORUFI10G05970, ORUFI10G07770, ORUFI10G11060, ORUFI10G12590, ORUFI10G13310, ORUFI10G13690, ORUFI10G16750, ORUFI10G18680, ORUFI10G19380, ORUFI10G19710, ORUFI10G19720, ORUFI11G03590, ORUFI11G04500, ORUFI11G05700, ORUFI11G06210, ORUFI11G10810, ORUFI11G11290,
ORUFI11G13090, ORUFI11G14130, ORUFI11G15450, ORUFI11G17460, ORUFI11G20400, ORUFI11G20570, ORUFI11G21950, ORUFI11G23940, ORUFI11G24500, ORUFI11G25280, ORUFI12G00950, ORUFI12G01620, ORUFI12G07950, ORUFI12G10800, ORUFI12G13300, ORUFI12G15210, ORUFI12G15330, ORUFI12G15720, ORUFI12G15970, ORUFI12G20740
